CMP-3-deoxy-D-manno-octulosonate biosynthesis in Globisporangium ultimum
Subsystem of 16bestgem Pythium ultimum, a genome-scale metabolic model of Globisporangium ultimum. It holds 3 reactions and 3 genes.

- CTP + 3-deoxy-α-D-manno-2-octulosonate → CMP-3-deoxy-β-D-manno-octulosonate + diphosphate in the cytosol. CTP:3-deoxy-D-manno-octulosonate cytidylyltransferase, encoded by PYU1_T011333.
- aldehydo-D-arabinose 5-phosphate ⇌ D-ribulose 5-phosphate in the cytosol. D-Arabinose-5-phosphate ketol-isomerase, encoded by PYU1_T010274.
- D-arabinofuranose 5-phosphate + H2O + phosphoenolpyruvate → 3-deoxy-D-manno-octulosonate 8-phosphate + phosphate in the cytosol. 2-Dehydro-3-deoxy-D-octonate-8-phosphate, encoded by PYU1_T006261.

Genes: PYU1_T011333, PYU1_T010274, PYU1_T006261